DNA IR-double strand breaks and cellular response via ATM (part 3 of 3)
Rattus norvegicus pathway, WikiPathways WP3959
This pathway was inferred from Homo sapiens pathway WP3959.gpml (WP3959_r141129) with a 94.0% conversion rate.
Classified as: disease of cellular proliferation; altered double-strand DNA repair pathway; altered programmed cell death pathway; pathway pertinent to DNA replication and repair, cell cycle, maintenance of genomic integrity, RNA and protein biosynthesis

- Sage JM et al. (2010) Discovery of a novel function for human Rad51: maintenance of the mitochondrial genome. J Biol Chem. PMID 20413593
- Yuan ZM et al. (1997) Inhibition of phosphatidylinositol 3-kinase by c-Abl in the genotoxic stress response. J Biol Chem. PMID 9295282
- White DE et al. (2006) KAP1, a novel substrate for PIKK family members, colocalizes with numerous damage response factors at DNA lesions. Cancer Res. PMID 17178852
- Legube G et al. (2004) Role of the histone acetyl transferase Tip60 in the p53 pathway. J Biol Chem. PMID 15310756
- Flaman JM et al. (1996) The human tumour suppressor gene p53 is alternatively spliced in normal cells. Oncogene. PMID 8632903
- Guerrero AD et al. (2008) Delineation of the caspase-9 signaling cascade. Apoptosis. PMID 17899380
- Wang C et al. (2007) Regulation of E2F1 function by the nuclear corepressor KAP1. J Biol Chem. PMID 17704056
- Watrin E et al. (2009) The cohesin complex is required for the DNA damage-induced G2/M checkpoint in mammalian cells. EMBO J. PMID 19629043
- Haince JF et al. (2008) PARP1-dependent kinetics of recruitment of MRE11 and NBS1 proteins to multiple DNA damage sites. J Biol Chem. PMID 18025084
- Weber JD et al. (2000) Cooperative signals governing ARF-mdm2 interaction and nucleolar localization of the complex. Mol Cell Biol. PMID 10713175
- Qiu J et al. (1999) Human exonuclease 1 functionally complements its yeast homologues in DNA recombination, RNA primer removal, and mutation avoidance. J Biol Chem. PMID 10364235
- Ye J et al. (2010) TRF2 and apollo cooperate with topoisomerase 2alpha to protect human telomeres from replicative damage. Cell. PMID 20655466
- Zhu XD et al. (2000) Cell-cycle-regulated association of RAD50/MRE11/NBS1 with TRF2 and human telomeres. Nat Genet. PMID 10888888
- Sanchez Y et al. (1997) Conservation of the Chk1 checkpoint pathway in mammals: linkage of DNA damage to Cdk regulation through Cdc25. Science. PMID 9278511
- Kass EM et al. (2007) Stability of checkpoint kinase 2 is regulated via phosphorylation at serine 456. J Biol Chem. PMID 17715138
- Nourani A et al. (2001) Role of an ING1 growth regulator in transcriptional activation and targeted histone acetylation by the NuA4 complex. Mol Cell Biol. PMID 11604499
- O'Donovan N et al. (2003) Caspase 3 in breast cancer. Clin cancer Res. PMID 12576443
- Cartron PF et al. (2004) The first alpha helix of Bax plays a necessary role in its ligand-induced activation by the BH3-only proteins Bid and PUMA. Mol Cell. PMID 15574335
- Haince JF et al. (2007) Ataxia telangiectasia mutated (ATM) signaling network is modulated by a novel poly(ADP-ribose)-dependent pathway in the early response to DNA-damaging agents. J Biol Chem. PMID 17428792
- Zhong X et al. (2006) Microcephalin encodes a centrosomal protein. Cell Cycle. PMID 16479174
- Park JY et al. (2008) Identification of a novel human Rad51 variant that promotes DNA strand exchange. Nucleic Acids Res. PMID 18417535
- Sherr CJ (2006) Divorcing ARF and p53: an unsettled case. Nat Rev Cancer. PMID 16915296
- Singleton MR et al. (2002) Structure of the single-strand annealing domain of human RAD52 protein. Proc Natl Acad Sci U S A. PMID 12370410
- Li X et al. (2010) SUMOylation of the transcriptional co-repressor KAP1 is regulated by the serine and threonine phosphatase PP1. Sci Signal. PMID 20424263
- Creasy CL et al. (1995) Cloning and characterization of a member of the MST subfamily of Ste20-like kinases. Gene. PMID 8566796
- Levkau B et al. (1998) Cleavage of p21Cip1/Waf1 and p27Kip1 mediates apoptosis in endothelial cells through activation of Cdk2: role of a caspase cascade. Mol Cell. PMID 9660939
- Bekker-Jensen S et al. (2005) Dynamic assembly and sustained retention of 53BP1 at the sites of DNA damage are controlled by Mdc1/NFBD1. J Cell Biol. PMID 16009723
- Matsuoka S et al. (2007) ATM and ATR substrate analysis reveals extensive protein networks responsive to DNA damage. Science. PMID 17525332
- Tompkins VS et al. (2007) A novel nuclear interactor of ARF and MDM2 (NIAM) that maintains chromosomal stability. J Biol Chem. PMID 17110379
- Poyurovsky MV et al. (2010) The C terminus of p53 binds the N-terminal domain of MDM2. Nat Struct Mol Biol. PMID 20639885
- Allalunis-Turner J et al. (1997) Intact G2-phase checkpoint in cells of a human cell line lacking DNA-dependent protein kinase activity. Radiat Res. PMID 9052673
- Savitsky K et al. (1995) A single ataxia telangiectasia gene with a product similar to PI-3 kinase. Science. PMID 7792600
- Kilili GK et al. (2010) Mammalian Ste20-like kinase (Mst2) indirectly supports Raf-1/ERK pathway activity via maintenance of protein phosphatase-2A catalytic subunit levels and consequent suppression of inhibitory Raf-1 phosphorylation. J Biol Chem. PMID 20212043
- Yang J et al. (2003) ATM, ATR and DNA-PK: initiators of the cellular genotoxic stress responses. Carcinogenesis. PMID 12919958
- Adams JM (2003) Ways of dying: multiple pathways to apoptosis. Genes Dev. PMID 14561771
- Hamilton G et al. (2009) ATM regulates a RASSF1A-dependent DNA damage response. Curr Biol. PMID 19962312
- Deffenbaugh AM et al. (2002) Characterization of common BRCA1 and BRCA2 variants. Genet Test. PMID 12215251
- Miki Y et al. (1994) A strong candidate for the breast and ovarian cancer susceptibility gene BRCA1. Science. PMID 7545954
- Jackson P et al. (1994) Transcriptional regulation of the PCNA promoter by p53. Biochem Biophys Res Commun. PMID 7915517
- Jackson AP et al. (2002) Identification of microcephalin, a protein implicated in determining the size of the human brain. Am J Hum Genet. PMID 12046007
- Li M et al. (2013) Function of BRCA1 in the DNA damage response is mediated by ADP-ribosylation. Cancer Cell. PMID 23680151
- Marini F et al. (2006) DNA nucleotide excision repair-dependent signaling to checkpoint activation. Proc Natl Acad Sci U S A. PMID 17088560
- Silverman J et al. (2004) Human Rif1, ortholog of a yeast telomeric protein, is regulated by ATM and 53BP1 and functions in the S-phase checkpoint. Genes Dev. PMID 15342490
- Dantzer F et al. (1998) Functional association of poly(ADP-ribose) polymerase with DNA polymerase alpha-primase complex: a link between DNA strand break detection and DNA replication. Nucleic Acids Res. PMID 9518481
- Li L et al. (1999) hRAD17, a structural homolog of the Schizosaccharomyces pombe RAD17 cell cycle checkpoint gene, stimulates p53 accumulation. Oncogene. PMID 10208430
- Xu X et al. (2004) Microcephalin is a DNA damage response protein involved in regulation of CHK1 and BRCA1. JBC. PMID 15220350
- Bhoumik A et al. (2008) ATF2: a transcription factor that elicits oncogenic or tumor suppressor activities. Cell Cycle. PMID 18677098
- Karlsson KH et al. (2007) Extensive ssDNA end formation at DNA double-strand breaks in non-homologous end-joining deficient cells during the S phase. BMC Mol Biol. PMID 17963495
- Richard DJ et al. (2008) Single-stranded DNA-binding protein hSSB1 is critical for genomic stability. Nature. PMID 18449195
- Swanton E et al. (1999) Human rabaptin-5 is selectively cleaved by caspase-3 during apoptosis. J Biol Chem. PMID 10608812
- van Steensel B et al. (1998) TRF2 protects human telomeres from end-to-end fusions. Cell. PMID 9476899
- Moroni MC et al. (2001) Apaf-1 is a transcriptional target for E2F and p53. Nat. Cell Biol.. PMID 11389439
- Wang J et al. (2005) Artemis deficiency confers a DNA double-strand break repair defect and Artemis phosphorylation status is altered by DNA damage and cell cycle progression. DNA Repair (Amst). PMID 15811628
- Lee MS et al. (2005) Structure of the BRCT repeat domain of MDC1 and its specificity for the free COOH-terminal end of the gamma-H2AX histone tail. J Biol Chem. PMID 16049003
- Tomimatsu N et al. (2009) Distinct roles of ATR and DNA-PKcs in triggering DNA damage responses in ATM-deficient cells. EMBO Rep. PMID 19444312
- Ellis NA et al. (1995) The Bloom's syndrome gene product is homologous to RecQ helicases. Cell. PMID 7585968
- Soung YH et al. (2006) Mutational analysis of proapoptotic caspase-9 gene in common human carcinomas. APMIS. PMID 16689829
- Bao S et al. (2001) ATR/ATM-mediated phosphorylation of human Rad17 is required for genotoxic stress responses. Nature. PMID 11418864
- Wang X et al. (2006) Phosphorylation of HSF1 by MAPK-activated protein kinase 2 on serine 121, inhibits transcriptional activity and promotes HSP90 binding. J Biol Chem. PMID 16278218
- Neuman E et al. (1996) Structure and partial genomic sequence of the human E2F1 gene. Gene. PMID 8964493
- Blattner C et al. (Mol Cell Biol) Hypophosphorylation of Mdm2 augments p53 stability. 2002. PMID 12167711
- Yuan S et al. (2013) Changes in Apaf-1 conformation that drive apoptosome assembly. Biochemistry. PMID 23521171
- Huang J et al. (2009) SOSS complexes participate in the maintenance of genomic stability. Mol Cell. PMID 19683501
- Vermeulen K et al. (2003) The cell cycle: a review of regulation, deregulation and therapeutic targets in cancer. Cell Prolif. PMID 12814430
- Cardone MH et al. (1998) Regulation of cell death protease caspase-9 by phosphorylation. Science. PMID 9812896
- Stewart GS et al. (2003) MDC1 is a mediator of the mammalian DNA damage checkpoint. Nature. PMID 12607005
- Affar EB et al. (2001) Caspase-3-mediated processing of poly(ADP-ribose) glycohydrolase during apoptosis. J Biol Chem. PMID 11053413
- Zinkel SS (2008) Investigation of the proapoptotic BCL-2 family member bid on the crossroad of the DNA damage response and apoptosis. Methods Enzymol. PMID 18662573
- Rosen EM (2013) BRCA1 in the DNA damage response and at telomeres. Front Genet. PMID 23802008
- Johnson DG et al. (1994) Autoregulatory control of E2F1 expression in response to positive and negative regulators of cell cycle progression. Genes Dev. PMID 7958836
- Foray N et al. (2003) A subset of ATM- and ATR-dependent phosphorylation events requires the BRCA1 protein. EMBO J. PMID 12773400
- Jeffers LJ et al. (2008) Distinct BRCT domains in Mcph1/Brit1 mediate ionizing radiation-induced focus formation and centrosomal localization. Oncogene. PMID 17599047
- Caestecker KW et al. (2013) The role of BRCA1 in DNA double-strand repair: past and present. Exp Cell Res. PMID 23200932
- Trimborn M et al. (2004) Mutations in microcephalin cause aberrant regulation of chromosome condensation. Am J Hum Genet. PMID 15199523
- Ward JF (1991) DNA damage and repair. Basic Life Sci. PMID 1811480
- Cao Z et al. (1996) TRAF6 is a signal transducer for interleukin-1. Nature. PMID 8837778
- Sadhu K et al. (1990) Human homolog of fission yeast cdc25 mitotic inducer is predominantly expressed in G2. Proc Natl Acad Sci USA. PMID 2195549
- Uto K et al. (2004) Chk1, but not Chk2, inhibits Cdc25 phosphatases by a novel common mechanism. EMBO J. PMID 15272308
- Ziv Y et al. (2006) Chromatin relaxation in response to DNA double-strand breaks is modulated by a novel ATM- and KAP-1 dependent pathway. Nat Cell Biol. PMID 16862143
- Ma Z et al. (2013) Knocking down SMC1A inhibits growth and leads to G2/M arrest in human glioma cells. Int J Clin Exp Pathol. PMID 23638217
- Schuler M et al. (2001) Mechanisms of p53-dependent apoptosis. Biochem Soc Trans. PMID 11709054
- Pelletier M et al. (2004) Caspase 3 activation is controlled by a sequence located in the N-terminus of its large subunit. Biochem Biophys Res Commun. PMID 15003516
- Chen BP et al. (2007) Ataxia telangiectasia mutated (ATM) is essential for DNA-PKcs phosphorylations at the Thr-2609 cluster upon DNA double strand break. J Biol Chem. PMID 17189255
- Yavuzer U et al. (1998) DNA end-independent activation of DNA-PK mediated via association with the DNA-binding protein C1D. Genes Dev. PMID 9679063
- Chan EH et al. (2005) The Ste20-like kinase Mst2 activates the human large tumor suppressor kinase Lats1. Oncogene. PMID 15688006
- Li P et al. (1997) Cytochrome c and dATP-dependent formation of Apaf-1/caspase-9 complex initiates an apoptotic protease cascade. Cell. PMID 9390557
- Ye H et al. (2002) Distinct molecular mechanism for initiating TRAF6 signalling. Nature. PMID 12140561
- de Jager M et al. (2001) Human Rad50/Mre11 is a flexible complex that can tether DNA ends. Mol Cell. PMID 11741547
- Shiloh Y (2003) ATM and related protein kinases: safeguarding genome integrity. Nat Rev Cancer. PMID 12612651
- Gerlitz G (2010) HMGNs, DNA repair and cancer. Biochim Biophys Acta. PMID 20004154
- O'Neill E et al. (2004) Role of the kinase MST2 in suppression of apoptosis by the proto-oncogene product Raf-1. Science. PMID 15618521
- Iyer RR et al. (2006) DNA mismatch repair: functions and mechanisms. Chem Rev. PMID 16464007
- Zhao H et al. (2001) ATR-mediated checkpoint pathways regulate phosphorylation and activation of human Chk1. Mol Cell Biol. PMID 11390642
- Falck J et al. (2001) The ATM-Chk2-Cdc25A checkpoint pathway guards against radioresistant DNA synthesis. Nature. PMID 11298456
- Maya R et al. (2001) ATM-dependent phosphorylation of Mdm2 on serine 395: role in p53 activation by DNA damage. Genes Dev. PMID 11331603
- Cotta-Ramusino C et al. (2011) A DNA damage response screen identifies RHINO, a 9-1-1 and TopBP1 interacting protein required for ATR signaling. Science. PMID 21659603
- Franks TM et al. (2010) Upf1 ATPase-dependent mRNP disassembly is required for completion of nonsense- mediated mRNA decay. Cell. PMID 21145460
- Naim V et al. (2009) The FANC pathway and BLM collaborate during mitosis to prevent micro-nucleation and chromosome abnormalities. Nat Cell Biol. PMID 19465921
- Goodhead DT (1994) Initial events in the cellular effects of ionizing radiations: clustered damage in DNA. Int J Radiat Biol. PMID 7905912
- Pérez-Ortín JE et al. (2013) Eukaryotic mRNA decay: methodologies, pathways, and links to other stages of gene expression. J Mol Biol. PMID 23467123
- Lehman AR et al. (1977) The production and repair of double strand breaks in cells from normal humans and from patients with ataxia telangiectasia. Biochim Biophys Acta. PMID 831811
- Doyon Y et al. (2004) Structural and functional conservation of the NuA4 histone acetyltransferase complex from yeast to humans. Mol Cell Biol. PMID 14966270
- Post SM et al. (2003) The human checkpoint Rad protein Rad17 is chromatin-associated throughout the cell cycle, localizes to DNA replication sites, and interacts with DNA polymerase epsilon. Nucleic Acids Res. PMID 14500819
- Huang Y et al. (2008) Tumor suppressor ARF promotes non-classic proteasome-independent polyubiquitination of COMMD1. J Biol Chem. PMID 18305112
- Rhéaume E et al. (1997) The large subunit of replication factor C is a substrate for caspase-3 in vitro and is cleaved by a caspase-3-like protease during Fas-mediated apoptosis. EMBO J. PMID 9351817
- Shao Z et al. (2012) Specific recognition of phosphorylated tail of H2AX by the tandem BRCT domains of MCPH1 revealed by complex structure. J. Struct. Biol.. PMID 22154951
- Potokar M et al. (2003) Apoptosis triggered redistribution of caspase-9 from cytoplasm to mitochondria. FEBS Lett.. PMID 12782307
- Stucki M et al. (2005) MDC1 directly binds phosphorylated histone H2AX to regulate cellular responses to DNA double-strand breaks. Cell. PMID 16377563
- Ziółkowska-Suchanek I et al. (2013) The MRN protein complex genes: MRE11 and RAD50 and susceptibility to head and neck cancers. Mol Cancer. PMID 24079363
- Shivakumar L et al. (2002) The RASSF1A tumor suppressor blocks cell cycle progression and inhibits cyclin D1 accumulation. Mol Cell Biol. PMID 12024041
- Saleh A et al. (1999) Cytochrome c and dATP-mediated oligomerization of Apaf-1 is a prerequisite for procaspase-9 activation. JBC. PMID 10364241
- Pan G et al. (1998) Caspase-9, Bcl-XL, and Apaf-1 form a ternary complex. J Biol Chem. PMID 9488720
- Knauf U et al. (1996) Repression of human heat shock factor 1 activity at control temperature by phosphorylation. Genes Dev. PMID 8946918
- Hisanaga S et al. (2010) Regulation and role of cyclin-dependent kinase activity in neuronal survival and death. J Neurochem. PMID 21044075
- Rotman G et al. (1998) ATM: from gene to function. Hum Mol Genet. PMID 9735376
- Furukawa Y et al. (2002) Apaf-1 is a mediator of E2F-1-induced apoptosis. J. Biol. Chem.. PMID 12149244
- Liebl J et al. (2010) Cyclin-dependent kinase 5 regulates endothelial cell migration and angiogenesis. J Biol Chem. PMID 20826806
- Lee JS et al. (2000) hCds1-mediated phosphorylation of BRCA1 regulates the DNA damage response. Nature. PMID 10724175
- Zhang L et al. (2009) Efficient activation of p53 pathway in A549 cells exposed to L2, a novel compound targeting p53-MDM2 interaction. Anticancer Drugs. PMID 19579266
- Wang K et al. (1996) BID: a novel BH3 domain-only death aponist. Genes Dev.. PMID 8918887
- Yang XH et al. (2006) Checkpoint and coordinated cellular responses to DNA damage. Results Probl Cell Differ. PMID 16903208
- Khanna KK et al. (1998) ATM associates with and phosphorylates p53: mapping the region of interaction. Nat Genet. PMID 9843217
- Tomlinson V et al. (2010) JNK phosphorylates Yes-associated protein (YAP) to regulate apoptosis. Cell Death Dis. PMID 21364637
- Jha S et al. (2008) Human Rvb1/Tip49 is required for the histone acetyltransferase activity of Tip60/NuA4 and for the downregulation of phosphorylation on H2AX after DNA damage. Mol Cell Biol. PMID 18285460
- Nielsen FC et al. (2004) Characterization of human exonuclease 1 in complex with mismatch repair proteins, subcellular localization and association with PCNA. Oncogene. PMID 14676842
- Callus BA et al. (2006) Association of mammalian sterile twenty kinases, Mst1 and Mst2, with hSalvador via C-terminal coiled-coil domains, leads to its stabilization and phosphorylation. FEBS J. PMID 16930133
- Garg R et al. (2004) Chromatin association of rad17 is required for an ataxia telangiectasia and rad-related kinase-mediated S-phase checkpoint in response to low-dose ultraviolet radiation. Mol Cancer Res. PMID 15235112
- Iwabuchi K et al. (2003) Potential role for 53BP1 in DNA end-joining repair through direct interaction with DNA. J Biol Chem. PMID 12824158
- Sigurdsson S et al. (2002) Homologous DNA pairing by human recombination factors Rad51 and Rad54. J Biol Chem. PMID 12205100
- Suzuki K et al. (1999) Recruitment of ATM protein to double strand DNA irradiated with ionizing radiation. J Biol Chem. PMID 10464290
- Kolas NK et al. (2007) Orchestration of the DNA-damage response by the RNF8 ubiquitin ligase. Science. PMID 18006705
- Gozdecka M et al. (2012) The roles of ATF2 (activating transcription factor 2) in tumorigenesis. Biochem Soc Trans. PMID 22260696
- Filippini1 SE et al. (2013) Breast cancer genes: beyond BRCA1 and BRCA2. Front Biosci. PMID 23747889
- Baksh S et al. (2005) The tumor suppressor RASSF1A and MAP-1 link death receptor signaling to Bax conformational change and cell death. Mol Cell. PMID 15949439
- Moldoveanu T et al. (2006) The X-ray structure of a BAK homodimer reveals an inhibitory zinc binding site. Mol Cell. PMID 17157251
- Nechushtan A et al. (1999) Conformation of the Bax C-terminus regulates subcellular location and cell death. EMBO J. PMID 10228148
- Iida S et al. (2004) Tumor suppressor WARTS ensures genomic integrity by regulating both mitotic progression and G1 tetraploidy checkpoint function. Oncogene. PMID 15122335
- Restle A et al. (2005) Differences in the association of p53 phosphorylated on serine 15 and key enzymes of homologous recombination. Oncogene. PMID 15806145
- Escribano-Díaz C et al. (2013) A cell cycle-dependent regulatory circuit composed of 53BP1-RIF1 and BRCA1-CtIP controls DNA repair pathway choice. Mol Cell. PMID 23333306
- Song MS et al. (2008) The tumour suppressor RASSF1A promotes MDM2 self-ubiquitination by disrupting the MDM2-DAXX-HAUSP complex. EMBO J. PMID 18566590
- Xu L et al. (2004) Human Rif1 protein binds aberrant telomeres and aligns along anaphase midzone microtubules. J Cell Biol. PMID 15583028
- Sun Y et al. (2005) A role for the Tip60 histone acetyltransferase in the acetylation and activation of ATM. Proc Natl Acad Sci USA. PMID 16141325
- Luo H et al. (2008) Regulation of intra-S phase checkpoint by ionizing radiation (IR)-dependent and IR-independent phosphorylation of SMC3. J Biol Chem. PMID 18442975
- Yarden RI et al. (2002) BRCA1 regulates the G2/M checkpoint by activating Chk1 kinase upon DNA damage. Nat Genet. PMID 11836499
- Liu VF et al. (1995) Cell cycle checkpoints and repair of ionizing radiation damage. Stem Cells. PMID 7488937
- Brady ME et al. (1999) Tip60 is a nuclear hormone receptor coactivator. J Biol Chem. PMID 10364196
- Kumagai A et al. (2000) Claspin, a novel protein required for the activation of Chk1 during a DNA replication checkpoint response in Xenopus egg extracts. Mol Cell. PMID 11090622
- Travali S et al. (1989) Structure of the human gene for the proliferating cell nuclear antigen. J Biol Chem. PMID 2565339
- Allard S et al. (1999) NuA4, an essential transcription adaptor/histone H4 acetyltransferase complex containing Esa1p and the ATM-related cofactor Tra1p. EMBO J. PMID 10487762
- Sørensen CS et al. (2003) Chk1 regulates the S phase checkpoint by coupling the physiological turnover and ionizing radiation-induced accelerated proteolysis of Cdc25A. Cancer Cell. PMID 12676583
- Liang H et al. (2004) Genomic organisation of the human MDM2 oncogene and relationship to its alternatively spliced mRNAs. Gene. PMID 15315825
- Bauerschmidt C et al. (2011) Cohesin phosphorylation and mobility of SMC1 at ionizing radiation-induced DNA double-strand breaks in human cells. Exp Cell Res. PMID 21056556
- O'Neill T et al. (2002) Determination of substrate motifs for human Chk1 and hCds1/Chk2 by the oriented peptide library approach. J Biol Chem. PMID 11821419
- Sumara I et al. (2000) Characterization of vertebrate cohesin complexes and their regulation in prophase. J Cell Biol. PMID 11076961
- Wang SC et al. (2006) Tyrosine phosphorylation controls PCNA function through protein stability. Nat Cell Biol. PMID 17115032
- Andegeko Y et al. (2001) Nuclear retention of ATM at sites of DNA double strand breaks. J Biol Chem. PMID 11454856
- Muris DF et al. (1994) Cloning of human and mouse genes homologous to RAD52, a yeast gene involved in DNA repair and recombination. Mutat Res. PMID 7526206
- Fernandes-Alnemri T et al. (1994) CPP32, a novel human apoptotic protein with homology to Caenorhabditis elegans cell death protein Ced-3 and mammalian interleukin-1 beta-converting enzyme. J Biol. Chem.. PMID 7983002
- Zhao L et al. (2003) Cyclin G1 has growth inhibitory activity linked to the ARF-Mdm2-p53 and pRb tumor suppressor pathways. Mol Cancer Res. PMID 12556559
- Myers JS et al. (2006) Rapid activation of ATR by ionizing radiation requires ATM and Mre11. J Biol Chem. PMID 16431910
- Poltoratsky VP et al. (1995) Human DNA-activated protein kinase (DNA-PK) is homologous to phosphatidylinositol kinases. J Immunol. PMID 7594449
- Turowski P et al. (2003) Functional cdc25C dual-specificity phosphatase is required for S-phase entry in human cells. Mol Biol Cell. PMID 12857880
- Eymin B et al. (2001) Human ARF binds E2F1 and inhibits its transcriptional activity. Oncogene. PMID 11314038
- Pützer BM (2007) E2F1 death pathways as targets for cancer therapy. J Cell Mol Med. PMID 17488475
- Andreassen PR et al. (2004) ATR couples FANCD2 monoubiquitination to the DNA-damage response. Genes Dev. PMID 15314022
- Yoshikawa H et al. (1999) Mutational analysis of p73 and p53 in human cancer cell lines. Oncogene. PMID 10362363
- Itahana K et al. (2003) Tumor suppressor ARF degrades B23, a nucleolar protein involved in ribosome biogenesis and cell proliferation. Mol Cell. PMID 14636574
- Paull TT et al. (1998) The 3' to 5' exonuclease activity of Mre 11 facilitates repair of DNA double-strand breaks. Mol Cell. PMID 9651580
- Sun Y et al. (2007) DNA damage-induced acetylation of lysine 3016 of ATM activates ATM kinase activity. Mol Cell Biol. PMID 17923702
- Warmerdam DO et al. (2010) Dealing with DNA damage: relationships between checkpoint and repair pathways. Mutat Res. PMID 20006736
- Franchitto A et al. (2002) Bloom's syndrome protein is required for correct relocalization of RAD50/MRE11/NBS1 complex after replication fork arrest. J Cell Biol. PMID 11916980
- Aguilar-Quesada R et al. (2007) Interaction between ATM and PARP-1 in response to DNA damage and sensitization of ATM deficient cells through PARP inhibition. BMC Mol Biol. PMID 17459151
- Fang S et al. (2000) Mdm2 is a RING finger-dependent ubiquitin protein ligase for itself and p53. J Biol Chem. PMID 10722742
- Jeggo PA et al. (2011) The role of homologous recombination in radiation-induced double-strand break repair. Radiother Oncol. PMID 21737170
- Suzuki M et al. (2000) Structure of Bax: coregulation of dimer formation and intracellular localization. Cell. PMID 11106734